MapMan bin: RNA biosynthesis > transcriptional regulation > transcriptional repression > LEUNIG-SEUSS repressor complex
Species: Pisum sativum
Database: MapMan bin assignment (PLAZA 5.0)
Identifier: 15.5.51.6
Parent bin: RNA biosynthesis > transcriptional regulation > transcriptional repression
Child terms with annotated genes: RNA biosynthesis > transcriptional regulation > transcriptional repression > LEUNIG-SEUSS repressor complex > component LUG/LUH (9); RNA biosynthesis > transcriptional regulation > transcriptional repression > LEUNIG-SEUSS repressor complex > adapter component SEU/SLK (4)

RNA biosynthesis > transcriptional regulation > transcriptional repression > LEUNIG-SEUSS repressor complex > component LUG/LUH (9):
Psat7g115400 Psat7g114560 Psat3g144760 Psat1g204240 Psat6g030760 Psat5g028200 Psat7g131440 Psat6g130000 Psat4g080200

RNA biosynthesis > transcriptional regulation > transcriptional repression > LEUNIG-SEUSS repressor complex > adapter component SEU/SLK (4):
- Psat0s5292g0040
- Psat6g039480
- Psat5g081560
- Psat1g107280
